# Secondary metabolism > terpenoids > mevalonate pathway > mevalonate kinase

Organism: Arabidopsis thaliana
Source: MapMan bin assignment (MapMan store resource 532)

Genes assigned to this bin (1):
- MK (mevalonate kinase)

Identifier: 9.1.1.4
Parent bin: Secondary metabolism > terpenoids > mevalonate pathway
